# TGF-beta signaling pathway - Maniola jurtina (meadow brown)
KEGG pathway mju04350
Organism: Maniola jurtina (meadow brown) (Eukaryotes > Animals > Insects > Lepidoptera)
Derived from the reference map by orthology, which does not show that the pathway is active here.
Class: Environmental Information Processing > Signal transduction

Interactions and regulation (reference wiring, genes placed by orthology)
- dpp activates tkv/sax.
- tkv/sax activates Mad by phosphorylation.
- tkv/sax binds 123879206 [BMPR2] and fra.
- Actbeta activates tkv/sax.
- 123869461 [GREM] inhibits dpp/gbb.
- dpp/gbb activates 123879206 [BMPR2].
- sog inhibits dpp/gbb.
- Mad activates Med.
- 123872723 [BAMBI] inhibits tkv/sax.
- The complex of Med + Mad induces expression of emc.
- rl inhibits Mad and Smox.
- Smox activates Med.
- 123876353 [TMEM53] inhibits Mad.
- 123867520 [LEMD3] inhibits Mad and Smox.
- 123872723 [BAMBI] inhibits babo.
- babo activates Smox by phosphorylation.
- Dad inhibits Smox and Mad.
- Dad binds Smurf.
- Smurf inhibits babo.
- The complex of Med + Smox activates the complex of Dp + 123880817 [E2F4_5] + 123875945 [RBL1].
- The complex of Dp + 123880817 [E2F4_5] + 123875945 [RBL1] represses expression of Myc.
- The complex of SkpA + Cul1 + Roc1a inhibits Smox.
- Snoo binds the complex of HDAC1 + Sin3A.
- The complex of Snoo + HDAC1 + Sin3A inhibits Med.
- Achi/123866579 [TGIF1] inhibits Smox.
- 123875612 [FST] inhibits Actbeta.
- Actbeta activates 123868737 [ACVR2B].
- 123872723 [BAMBI] inhibits sax.
- sax activates Smox by phosphorylation.
- Rho1 activates rock1.
- mts/Pp2A-29B activates S6k by dephosphorylation.

Genes
- sog (123872448): dorsal-ventral patterning protein Sog isoform X1 [K04657]
- 123869461: gremlin-1-like [K23318]
- 123875612: follistatin-A-like [K04661]
- dpp (123869476): protein decapentaplegic [K04662]
- Actbeta (123873430): inhibin beta chain [K22687]
- gbb (123865539): protein 60A [K16621]
- 123875434: thrombospondin type-1 domain-containing protein 4-like [K23377]
- 123876016: thrombospondin type-1 domain-containing protein 4-like [K23377]
- tkv (123873720): bone morphogenetic protein receptor type-1B isoform X1 [K13578; EC 2.7.11.30]
- sax (123865509): activin receptor type-1 isoform X1 [K04675; EC 2.7.11.30]
- 123879206: STE20-like serine/threonine-protein kinase [K04671; EC 2.7.11.30]
- fra (123879000): neogenin isoform X1 [K06766]
- babo (123880698): TGF-beta receptor type-1 isoform X1 [K04674; EC 2.7.11.30]
- 123868737: activin receptor type-2A-like [K13596; EC 2.7.11.30]
- 123872723: BMP and activin membrane-bound inhibitor homolog [K10162]
- Mad (123869393): protein mothers against dpp isoform X1 [K04676]
- Smox (123879249): mothers against decapentaplegic homolog 3 isoform X1 [K23605]
- Med (123876699): mothers against decapentaplegic homolog 4 isoform X1 [K04501]
- Dad (123868634): mothers against decapentaplegic homolog 6 [K04677]
- Smurf (123871948): E3 ubiquitin-protein ligase SMURF1 [K04678; EC 2.3.2.26]
- Roc1a (123866146): RING-box protein 1A [K03868; EC 2.3.2.32]
- Cul1 (123879050): cullin-1 [K03347]
- SkpA (123866144): S-phase kinase-associated protein 1 [K03094]
- rl (123880947): mitogen-activated protein kinase 1 [K04371; EC 2.7.11.24]
- 123876353: uncharacterized protein LOC123876353 [K28359]
- 123867520: inner nuclear membrane protein Man1-like [K19410]
- Rho1 (123875514): ras-like GTP-binding protein Rho1 [K04513]
- rock1 (123865264): rho-associated protein kinase 2 [K04514; EC 2.7.11.39]
- Pp2A-29B (123877673): serine/threonine-protein phosphatase PP2A 65 kDa regulatory subunit [K03456]
- mts (123873526): serine/threonine-protein phosphatase 2A catalytic subunit beta isoform isoform X1 [K04382; EC 3.1.3.16]
- S6k (123880830): ribosomal protein S6 kinase beta-2 [K04688; EC 2.7.11.1]
- emc (123868485): LOW QUALITY PROTEIN: uncharacterized protein LOC123868485 [K17696]
- 123875945: retinoblastoma-like protein 1 [K04681]
- 123880817: transcription factor E2F4-like [K04682]
- Dp (123869086): transcription factor Dp-1 isoform X1 [K04683]
- nej (123866034): CREB-binding protein isoform X1 [K04498; EC 2.3.1.48]
- Snoo (123874076): ski oncogene [K26503]
- Sin3A (123879192): paired amphipathic helix protein Sin3a isoform X1 [K11644]
- HDAC1 (123868242): histone deacetylase HDAC1 [K06067; EC 3.5.1.98]
- 123866579: pre-B-cell leukemia transcription factor 1-like [K19383]
- Achi (123875540): uncharacterized protein LOC123875540 isoform X1 [K19383]
- Myc (123868541): myc protein [K04377]
